Molybdopterin biosynthesis in Blastochloris viridis

Class: Cofactor biosynthesis. Proteins placed by automatic annotation (unreviewed entries).

Member: molybdopterin synthase (EC 2.8.1.12). Genes: moaE (BVIRIDIS_19010, A0A0H5BCC8)
  2 [molybdopterin-synthase sulfur-carrier protein]-C-terminal-Gly-aminoethanethioate + cyclic pyranopterin phosphate + H2O = molybdopterin + 2 [molybdopterin-synthase sulfur-carrier protein]-C-terminal Gly-Gly + 2 H(+) [RHEA:26333]
Member: molybdopterin adenylyltransferase (EC 2.7.7.75). Genes: mog (BVIRIDIS_01750, A0A0H5BNT3)
  molybdopterin + ATP + H(+) = adenylyl-molybdopterin + diphosphate [RHEA:31331]
Member: molybdopterin molybdotransferase (EC 2.10.1.1). Genes: moeA (BVIRIDIS_10420, A0A0S4Q3J0)
  adenylyl-molybdopterin + molybdate = Mo-molybdopterin + AMP + H(+) [RHEA:35047]
Member: GTP 3',8-cyclase (EC 4.1.99.22). Genes: moaA_1 (BVIRIDIS_02190, A0A0H5BAP5)
  GTP + AH2 + S-adenosyl-L-methionine = (8S)-3',8-cyclo-7,8-dihydroguanosine 5'-triphosphate + 5'-deoxyadenosine + L-methionine + A + H(+) [RHEA:49576]
Member: cyclic pyranopterin monophosphate synthase (EC 4.6.1.17). Genes: moaC (BVIRIDIS_10430, A0A0H5BJR9)
  (8S)-3',8-cyclo-7,8-dihydroguanosine 5'-triphosphate = cyclic pyranopterin phosphate + diphosphate [RHEA:49580]
